Organism: Quercus lobata
Source: MapMan bin assignment (PLAZA 5.0)

Endoplasmic reticulum (10):
LOC115957637, LOC115991840, LOC115971400, QL10p039958, PDIL1-4, PDIL5-1, LOC115959697, QL02p033402, LOC115991559, QL03p018289

Chloroplast (3):
- LQY1 (DnaJ/Hsp40 cysteine-rich domain superfamily protein)
- SCO2 (protein disulfide isomerase)
- LTO1 (NAD(P)H dehydrogenase (quinone)s)

Mitochondrion (2):
QL11p031741, MIA40

Apoplast (2):
QL01p002329, QSOX2

MapMan bin: Protein modification > cysteine disulfide formation
Identifier: 18.12
Parent bin: Protein modification
Child terms with annotated genes: Protein modification > cysteine disulfide formation > endoplasmic reticulum (10); Protein modification > cysteine disulfide formation > chloroplast (3); Protein modification > cysteine disulfide formation > mitochondrion (2); Protein modification > cysteine disulfide formation > apoplast (2)
